One subsystem of Gut microbiome atlas model msp_0796, a genome-scale metabolic model of unclassified Clostridiales 4 (metagenomic species pangenome msp_0796): 4 reactions.
The model file names no subsystems; reactions are grouped by the subsystem or pathway that their identifiers have in BiGG, VMH, KEGG or MetaCyc, so a group may be only a fragment of its pathway.

reaction | equation | compartment | EC | gene rule | PMID
3beta-Hydroxyandrost-5-en-17-one 3-sulfate sulfohydrolase | H2O + Dehydroepiandrosterone sulfate -> Sulfate + H+ + DHA | cytosol | 3.1.6.2 | - | -
Cholesterol-sulfate sulfohydrolase | Sulfate + Cholesterol <-> H2O + Cholesterol sulfate | cytosol | 3.1.6.2 | - | -
Pregnenolone-sulfate sulfohydrolase | Sulfate + Pregnenolone <-> H2O + Pregnenolone sulfate | cytosol | 3.1.6.2 | - | -
Estrone 3-sulfate sulfohydrolase | H2O + Estrone 3-sulfate -> Sulfate + H+ + Estrone | cytosol | 3.1.6.1 | - | -

Subsystem: Steroid hormone biosynthesis